Organism: Gymnodinialimonas ceratoperidinii J12C1-MA-4, genome GCF_019297855.1 (Alphaproteobacteria); 9 of 11 orthologous groups of one pathway present.

- Gdh, Glucose 1-dehydrogenase (COG1063; EC 1.1.1.47): KYE46_RS09355 (WP_219000358.1, 342 aa), KYE46_RS09520 (WP_247716814.1, 390 aa), KYE46_RS13950 (WP_219001299.1, 337 aa)
- Gld, Glucose 1-dehydrogenase (COG2303; EC 1.1.5.9): KYE46_RS03420 (WP_219003469.1, 490 aa), KYE46_RS03430 (WP_219003471.1, 528 aa), KYE46_RS09295 (WP_219005078.1, 555 aa), KYE46_RS13735 (WP_219001232.1, 556 aa), KYE46_RS15955 (WP_219001989.1, 538 aa)
- Gnl, Gluconolactonase (COG3386; EC 3.1.1.17): KYE46_RS03960 (WP_219003616.1, 283 aa)
- GntF, Gluconate kinase (COG1070; EC 2.7.1.12): KYE46_RS06325 (WP_219004246.1, 487 aa), KYE46_RS14165 (WP_219001383.1, 521 aa)
- Gad, Gluconate dehydratase (COG4948; EC 4.2.1.39): KYE46_RS02460 (WP_219003228.1, 314 aa), KYE46_RS13090 (WP_219001060.1, 406 aa)
- CutA, Glyceraldehyde dehydrogenase large chain (COG1529; EC 1.2.99.8): KYE46_RS00995 (WP_219002824.1, 746 aa), KYE46_RS05455 (WP_219004018.1, 768 aa), KYE46_RS07645 (WP_219004675.1, 791 aa), KYE46_RS12785 (WP_219001000.1, 788 aa), KYE46_RS13830 (WP_219001265.1, 702 aa), KYE46_RS17035 (WP_219002365.1, 729 aa)
- CutB, Glyceraldehyde dehydrogenase medium chain (COG1319; EC 1.2.99.8): KYE46_RS07635 (WP_219004671.1, 272 aa), KYE46_RS12780 (WP_219000999.1, 260 aa), KYE46_RS17040 (WP_219002368.1, 327 aa)
- CutC, Glyceraldehyde dehydrogenase small chain (COG2080; EC 1.2.99.8): KYE46_RS00990 (WP_219002822.1, 152 aa), KYE46_RS07640 (WP_219004673.1, 156 aa), KYE46_RS12790 (WP_219001001.1, 161 aa), KYE46_RS17045 (WP_219002370.1, 168 aa)
- GckA, Glycerate 2-kinase (COG2379; EC 2.7.1.165): KYE46_RS03445 (WP_219004992.1, 404 aa)
Not found in this genome: GntK (COG3265), GarK (COG1929)

Pathway or system: Non-phosphorylated Entner-Doudoroff pathway.
